External stimuli response > temperature
Elaeis guineensis, MapMan bin assignment (PLAZA 5.0)

Identifier: 26.4
Parent bin: External stimuli response
Child terms with annotated genes: External stimuli response > temperature > sensing and signalling (7); External stimuli response > temperature > heat response (11); External stimuli response > temperature > cold response (10)

External stimuli response > temperature > sensing and signalling (7):
- p5.00_sc00396_p0003
- p5.00_sc00227_p0032
- p5.00_sc00396_p0004
- p5.00_sc00215_p0014
- p5.00_sc00151_p0012
- p5.00_sc00007_p0250
- p5.00_sc00118_p0033

External stimuli response > temperature > heat response (11):
- p5.00_sc00227_p0024
- p5.00_sc00130_p0043
- p5.00_sc00231_p0014
- p5.00_sc00001_p0668
- p5.00_sc00058_p0062
- p5.00_sc00119_p0006
- p5.00_sc00696_p0012
- p5.00_sc00310_p0012
- p5.00_sc00231_p0015
- p5.00_sc00002_p0074
- p5.00_sc00059_p0065

External stimuli response > temperature > cold response (10):
- p5.00_sc02587_p0002
- p5.00_sc00057_p0068
- p5.00_sc00075_p0130
- p5.00_sc00002_p0371
- p5.00_sc00567_p0007
- p5.00_sc00012_p0162
- p5.00_sc00271_p0023
- p5.00_sc00048_p0011
- p5.00_sc00016_p0104
- p5.00_sc00014_p0056
